Organism: Jeotgalibacillus proteolyticus. Proteins placed by automatic annotation (unreviewed entries).

Other members. Genes: C4B60_06320 (A0A2S5GF89)

Pathway: acetoin degradation (ketone degradation) in Jeotgalibacillus proteolyticus.
